A KEGG organism pathway
Organism: Campylobacter showae (Prokaryotes > Bacteria > Campylobacterota > Campylobacter)
Genes are placed on KEGG's reference pathway by orthology. The organism may not use every step.

Genes:
- mfd (CSHOW_1282): transcription-repair coupling factor [K03723; EC 5.6.2.4]
- uvrA (CSHOW_0316): UvrABC nucleotide excision repair complex, subunit UvrA [K03701]
- uvrB (CSHOW_1262): UvrABC nucleotide excision repair complex, subunit UvrB [K03702]
- uvrC (CSHOW_0545): UvrABC nucleotide excision repair complex, subunit UvrC [K03703]
- CSHOW_1300: UvrD/REP family helicase [K03657; EC 5.6.2.4]
- rep (CSHOW_0973): ATP-dependent DNA helicase [K03657; EC 5.6.2.4]
- ligA (CSHOW_0774): DNA ligase, NAD-dependent [K01972; EC 6.5.1.2]

Name of this pathway: Nucleotide excision repair - Campylobacter showae
KEGG pathway csho03420
Class: Genetic Information Processing > Replication and repair
